A KEGG organism pathway
Organism: Streptomyces cavourensis (Prokaryotes > Bacteria > Actinomycetota > Streptomyces)
Projected from a reference pathway through KEGG orthologs, so not all of it need apply to this organism.

Reaction sequence 1 (genes listed for only part of it)
Step 1: dTDP-4-oxo-6-deoxy-D-glucose => dTDP-3,4-dioxo-2,6-dideoxy-D-glucose. dTDP-4-oxo-6-deoxy-D-glucose <=> dTDP-3,4-dioxo-2,6-dideoxy-D-glucose + H2O (R05518, EC 4.2.1.159). Catalysed by dTDP-4-dehydro-6-deoxy-alpha-D-glucopyranose 2,3-dehydratase: CVT27_24440.
Step 2: dTDP-3,4-dioxo-2,6-dideoxy-D-glucose => dTDP-4-oxo-2,6-dideoxy-D-glucose. dTDP-3,4-dioxo-2,6-dideoxy-D-glucose + NADPH + H+ <=> dTDP-4-oxo-2,6-dideoxy-D-glucose + NADP+ (R05526, EC 1.1.1.384). Catalysed by dTDP-3,4-didehydro-2,6-dideoxy-alpha-D-glucose 3-reductase: CVT27_24495.
Step 3: dTDP-4-oxo-2,6-dideoxy-D-glucose => dTDP-4-oxo-2,6-dideoxy-L-mannose. Reaction R08597. No gene is listed for this step.
Step 4: dTDP-4-oxo-2,6-dideoxy-L-mannose => dTDP-L-olivose. Reaction R06434. No gene is listed for this step.

Reaction sequence 2 (genes listed for only part of it)
Step 1: D-Glucose 1-phosphate => dTDP-glucose. dTTP + D-Glucose 1-phosphate <=> Diphosphate + dTDP-glucose (R02328, EC 2.7.7.24). Catalysed by glucose-1-phosphate thymidylyltransferase: CVT27_24450.
Step 2: dTDP-glucose => dTDP-4-oxo-6-deoxy-D-glucose. dTDP-glucose <=> dTDP-4-oxo-6-deoxy-D-glucose + H2O (R06513, EC 4.2.1.46). Catalysed by dTDP-glucose 4,6-dehydratase: CVT27_12960, rfbB (CVT27_24445).
Step 3: dTDP-4-oxo-6-deoxy-D-glucose => dTDP-4-dehydro-beta-L-rhamnose. Reaction R06514. No gene is listed for this step.
Step 4: dTDP-4-dehydro-beta-L-rhamnose => dTDP-L-rhamnose. Reaction R02777. No gene is listed for this step.

Further reactions
dTDP-3-methyl-4-oxo-2,6-dideoxy-D-glucose <=> dTDP-3-methyl-4-oxo-2,6-dideoxy-L-allose (R08934, EC 5.1.3.-). Catalysed by NDP-hexose 5-epimerase: CVT27_24490.

Compounds on the reference map, across all species
D-Glucose 1-phosphate; dTDP-4-dehydro-beta-L-rhamnose; dTDP-glucose; dTDP-6-deoxy-beta-L-talose; dTDP-L-rhamnose; dTDP-4-amino-4,6-dideoxy-D-glucose; dTDP-D-glucuronate; dTDP-3,4-dioxo-2,6-dideoxy-D-glucose; dTDP-D-fucose; dTDP-4-dimethylamino-4,6-dideoxy-5-C-methyl-D-allose; dTDP-4-oxo-5-C-methyl-L-rhamnose; dTDP-4-amino-4,6-dideoxy-5-C-methyl-D-allose; dTDP-4-oxo-6-deoxy-D-glucose; dTDP-3-oxo-6-deoxy-D-glucose; dTDP-3-oxo-4,6-dideoxy-D-glucose; dTDP-3-amino-3,4,6-trideoxy-D-glucose; dTDP-D-desosamine; dTDP-6-deoxy-D-allose; dTDP-3-methyl-4-oxo-2,6-dideoxy-L-allose; dTDP-L-mycarose; Maltol; dTDP-L-megosamine; dTDP-L-olivose; dTDP-L-oleandrose; dTDP-4-oxo-2,6-dideoxy-D-glucose; dTDP-3-amino-3,6-dideoxy-D-glucose; dTDP-4-oxo-6-deoxy-D-allose; dTDP-4-oxo-2,6-dideoxy-L-mannose; dTDP-4-oxo-2,6-dideoxy-D-allose; dTDP-D-mycaminose; dTDP-3-amino-2,3,6-trideoxy-4-keto-D-glucose; dTDP-5-dimethyl-L-lyxose; dTDP-3-oxo-2,6-dideoxy-D-glucose; dTDP-2,6-dideoxy-D-kanosamine; dTDP-D-angolosamine; dTDP-4-oxo-2,3,6-trideoxy-D-glucose; dTDP-4-amino-2,3,4,6-tetradeoxy-D-glucose; dTDP-D-forosamine; dTDP-3-methyl-4-oxo-2,6-dideoxy-D-glucose; dTDP-3-amino-3,6-dideoxy-alpha-D-galactopyranose; dTDP-3-dimethylamino-3,6-dideoxy-alpha-D-galactopyranose; dTDP-3-dehydro-6-deoxy-alpha-D-galactopyranose; dTDP-3-acetamido-3,6-dideoxy-alpha-D-galactopyranose; dTDP-alpha-D-fucofuranose; dTDP-3-O-methyl-4-oxo-2,6-dideoxy-L-mannose; dTDP-3-N,N-dimethylamino-2,3,6-trideoxy-4-keto-D-glucose; dTDP-3-N,N-dimethylamino-4-oxo-2,3,6-trideoxy-L-allose; dTDP-4-hydroxyamino-4,6-dideoxy-alpha-D-glucose; dTDP-4-deoxy-4-thio-alpha-D-digitoxose; dTDP-3-O-methyl-beta-L-rhamnose; dTDP-4-oxo-alpha-D-xylose; dTDP-4-oxo-2-deoxy-alpha-D-pentos-2-ene; dTDP-4-oxo-2-deoxy-beta-L-xylose; dTDP-4-amino-2,4-dideoxy-beta-L-xylose; dTDP-4-methylamino-2,4-dideoxy-beta-L-xylose; dTDP-4-ethylamino-3-O-methyl-2,4-dideoxy-L-threo-pentopyranose; dTDP-3-methyl-4-oxo-alpha-D-ribopyranose; dTDP-madurosamine

This pathway is Polyketide sugar unit biosynthesis - Streptomyces cavourensis.
KEGG pathway scav00523
Class: Metabolism > Metabolism of terpenoids and polyketides

Related pathways
Novobiocin biosynthesis; Amino sugar and nucleotide sugar metabolism; Streptomycin biosynthesis; Biosynthesis of enediyne antibiotics
